Organism: Dioscorea dumetorum
Source: MapMan bin assignment (PLAZA 5.0)

Protease (1):
DDU479G0167

Protease (1):
DDU002G0399

Protease (1):
DDU556G0282

Peptidase (1):
DDU088G0017

MapMan bin: Protein homeostasis > ubiquitin-proteasome system > ubiquitin-fold protein deconjugation > SUMO deconjugation
Identifier: 19.2.3.2
Parent bin: Protein homeostasis > ubiquitin-proteasome system > ubiquitin-fold protein deconjugation
Child terms with annotated genes: Protein homeostasis > ubiquitin-proteasome system > ubiquitin-fold protein deconjugation > SUMO deconjugation > protease (ELS) (1); Protein homeostasis > ubiquitin-proteasome system > ubiquitin-fold protein deconjugation > SUMO deconjugation > protease (SPF) (1); Protein homeostasis > ubiquitin-proteasome system > ubiquitin-fold protein deconjugation > SUMO deconjugation > protease (OTS) (1); Protein homeostasis > ubiquitin-proteasome system > ubiquitin-fold protein deconjugation > SUMO deconjugation > peptidase (DeSI) (1)
